# D-Amino acid metabolism - Micromonospora craniellae
KEGG pathway mcra00470
Organism: Micromonospora craniellae (Prokaryotes > Bacteria > Actinomycetota > Micromonospora)
The steps and any description are KEGG's general ones. This genome's genes are matched to them by orthology.
Class: Metabolism > Metabolism of other amino acids

## D-Arginine racemization, D-arginine => L-arginine (module M00947, partly present)
1. D-Arginine => 5-Guanidino-2-oxopentanoate. Reaction R11018. No gene is listed for this step.
2. 5-Guanidino-2-oxopentanoate => L-Arginine. 5-Guanidino-2-oxopentanoate + NADH + H+ + Ammonia <=> L-Arginine + NAD+ + H2O (R11031, EC 1.4.1.25). Catalysed by L-arginine dehydrogenase: ID554_30815. Alternatively: 5-Guanidino-2-oxopentanoate + NADPH + H+ + Ammonia <=> L-Arginine + NADP+ + H2O (R11032, EC 1.4.1.25). Catalysed by L-arginine dehydrogenase: ID554_30815.

## Further reactions
- cis-4-Hydroxy-D-proline => 1-Pyrroline-4-hydroxy-2-carboxylate. cis-4-Hydroxy-D-proline + Acceptor <=> 1-Pyrroline-4-hydroxy-2-carboxylate + Reduced acceptor (R11428, EC 1.5.99.-). Catalysed by D-hydroxyproline dehydrogenase subunit beta: ID554_29825.
- 1-Pyrroline-4-hydroxy-2-carboxylate => 2,5-Dioxopentanoate. 1-Pyrroline-4-hydroxy-2-carboxylate + H2O <=> 2,5-Dioxopentanoate + Ammonia (R02280, EC 3.5.4.22). Catalysed by 1-pyrroline-4-hydroxy-2-carboxylate deaminase: ID554_29820.
- cis-4-Hydroxy-D-proline => 1-Pyrroline-4-hydroxy-2-carboxylate. cis-4-Hydroxy-D-proline + Oxygen <=> 1-Pyrroline-4-hydroxy-2-carboxylate + Hydrogen peroxide (R04221, EC 1.4.3.3). Catalysed by D-amino-acid oxidase: ID554_09900, ID554_09910, ID554_10090, ID554_27215.
- D-Ornithine => 5-Amino-2-oxopentanoic acid. D-Ornithine + H2O + Oxygen <=> 5-Amino-2-oxopentanoic acid + Ammonia + Hydrogen peroxide (R02457, EC 1.4.3.3). Catalysed by D-amino-acid oxidase: ID554_09900, ID554_09910, ID554_10090, ID554_27215.
- D-Arginine => 5-Guanidino-2-oxopentanoate. D-Arginine + H2O + Oxygen <=> 5-Guanidino-2-oxopentanoate + Ammonia + Hydrogen peroxide (R02923, EC 1.4.3.3). Catalysed by D-amino-acid oxidase: ID554_09900, ID554_09910, ID554_10090, ID554_27215.
- L-Alanine <=> D-Alanine (R00401, EC 5.1.1.1). Catalysed by alanine racemase: ID554_19440.
- D-Alanine => D-Alanyl-D-alanine. ATP + 2 D-Alanine <=> ADP + Orthophosphate + D-Alanyl-D-alanine (R01150, EC 6.3.2.4). Catalysed by D-alanine-D-alanine ligase: ID554_05205, ID554_13745.
- D-Glutamine => D-Glutamate. D-Glutamine + H2O <=> D-Glutamate + Ammonia (R01579, EC 3.5.1.2). Catalysed by phosphoribosylformylglycinamidine synthase subunit PurQ / glutaminase: purQ (ID554_14725).
- L-Proline <=> D-Proline (R01255, EC 5.1.1.4). Catalysed by proline racemase: ID554_29815.
- D-Proline => 1-Pyrroline-2-carboxylate. D-Proline + Oxygen <=> 1-Pyrroline-2-carboxylate + Hydrogen peroxide (R02894, EC 1.4.3.3). Catalysed by D-amino-acid oxidase: ID554_09900, ID554_09910, ID554_10090, ID554_27215.
- LL-2,6-Diaminoheptanedioate <=> meso-2,6-Diaminoheptanedioate (R02735, EC 5.1.1.7). Catalysed by diaminopimelate epimerase: ID554_04310.
- meso-2,6-Diaminoheptanedioate => L-Lysine. meso-2,6-Diaminoheptanedioate <=> L-Lysine + CO2 (R00451, EC 4.1.1.20). Catalysed by diaminopimelate decarboxylase: ID554_11290, ID554_12145, ID554_15900, lysA (ID554_20645).
